Organism: Mesocricetus auratus. Proteins placed by automatic annotation (unreviewed entries).

Sub-pathway: dopamine from L-tyrosine
Step 1 of 2: tyrosine 3-monooxygenase (EC 1.14.16.2). Genes: Th (A0A1U7Q6H8)
  (6R)-L-erythro-5,6,7,8-tetrahydrobiopterin + L-tyrosine + O2 = (4aS,6R)-4a-hydroxy-L-erythro-5,6,7,8-tetrahydrobiopterin + L-dopa [RHEA:18201]

Pathway: dopamine biosynthesis (catecholamine biosynthesis) in Mesocricetus auratus.
